Pyridoxal 5'-phosphate salvage in Phenylobacterium hankyongense

Class: Cofactor metabolism. Proteins placed by automatic annotation (unreviewed entries).

Sub-pathway: pyridoxal 5'-phosphate from pyridoxine 5'-phosphate
Step 1 of 1: pyridoxal 5'-phosphate synthase (EC 1.4.3.5). Genes: pdxH (DJ021_02845, A0A328AUW2)
  pyridoxine 5'-phosphate + O2 = pyridoxal 5'-phosphate + H2O2 [RHEA:15149]
  pyridoxamine 5'-phosphate + O2 + H2O = pyridoxal 5'-phosphate + H2O2 + NH4(+) [RHEA:15817]
